Organism: Schaalia dentiphila ATCC 17982. Proteins placed by automatic annotation (unreviewed entries).

Sub-pathway: S-adenosyl-L-methionine from L-methionine
Step 1 of 1: methionine adenosyltransferase (EC 2.5.1.6). Genes: metK (ACTODO_01296, A7BCB7)
  L-methionine + ATP + H2O = S-adenosyl-L-methionine + phosphate + diphosphate [RHEA:21080]

Pathway: S-adenosyl-L-methionine biosynthesis (amino-acid biosynthesis) in Schaalia dentiphila ATCC 17982.
